Glutathione metabolism in Marinobacter adhaerens HP15

Class: Sulfur metabolism. Proteins placed by automatic annotation (unreviewed entries).

Member: glutathione gamma-glutamate hydrolase (EC 3.4.19.13); gamma-glutamyltransferase (EC 2.3.2.2). Genes: HP15_1357 (E4PJD5)
  glutathione + H2O = L-cysteinylglycine + L-glutamate [RHEA:28807]
  an N-terminal (5-L-glutamyl)-[peptide] + an alpha-amino acid = 5-L-glutamyl amino acid + an N-terminal L-alpha-aminoacyl-[peptide] [RHEA:23904]
  an S-substituted glutathione + H2O = an S-substituted L-cysteinylglycine + L-glutamate [RHEA:59468]
